# Protein translocation > chloroplast > thylakoid membrane Sec1 translocation system > component SecE1

Organism: Secale cereale
Source: MapMan bin assignment (PLAZA 5.0)

Genes assigned to this bin (1):
- GWHGASIY008540

Identifier: 23.1.5.3
Parent bin: Protein translocation > chloroplast > thylakoid membrane Sec1 translocation system
